Pathway: Folate biosynthesis - Pseudomonas denitrificans (nom. rej.)
KEGG pathway pden00790
Organism: Pseudomonas denitrificans (nom. rej.) (Prokaryotes > Bacteria > other Gammaproteobacteria > Halopseudomonas)
Derived from the reference map by orthology, which does not show that the pathway is active here.
Class: Metabolism > Metabolism of cofactors and vitamins

## PreQ1 biosynthesis, GTP => 7-Aminomethyl-7-deazaguanine (module M00988, complete in this genome)
1. GTP => Formamidopyrimidine nucleoside triphosphate. GTP + H2O <=> Formamidopyrimidine nucleoside triphosphate (R00428, EC 3.5.4.16). Catalysed by GTP cyclohydrolase IA: folE (F1C79_03590), folE (F1C79_18310); GTP cyclohydrolase IB: F1C79_25630.
2. Formamidopyrimidine nucleoside triphosphate => 2,5-Diaminopyrimidine nucleoside triphosphate. Formamidopyrimidine nucleoside triphosphate + H2O <=> 2,5-Diaminopyrimidine nucleoside triphosphate + Formate (R05046, EC 3.5.4.16). Catalysed by GTP cyclohydrolase IA: folE; GTP cyclohydrolase IB: F1C79_25630.
3. 2,5-Diaminopyrimidine nucleoside triphosphate <=> 2,5-Diamino-6-(5'-triphosphoryl-3',4'-trihydroxy-2'-oxopentyl)-amino-4-oxopyrimidine (R05048, EC 3.5.4.16). Catalysed by GTP cyclohydrolase IA: folE; GTP cyclohydrolase IB: F1C79_25630.
4. 2,5-Diamino-6-(5'-triphosphoryl-3',4'-trihydroxy-2'-oxopentyl)-amino-4-oxopyrimidine => 7,8-Dihydroneopterin 3'-triphosphate. 7,8-Dihydroneopterin 3'-triphosphate + H2O <=> 2,5-Diamino-6-(5'-triphosphoryl-3',4'-trihydroxy-2'-oxopentyl)-amino-4-oxopyrimidine (R04639, EC 3.5.4.16). Catalysed by GTP cyclohydrolase IA: folE; GTP cyclohydrolase IB: F1C79_25630.
5. 7,8-Dihydroneopterin 3'-triphosphate => 6-Carboxy-5,6,7,8-tetrahydropterin. 7,8-Dihydroneopterin 3'-triphosphate + H2O <=> 6-Carboxy-5,6,7,8-tetrahydropterin + Acetaldehyde + Triphosphate (R09959, EC 4.1.2.50). Catalysed by 6-pyruvoyltetrahydropterin/6-carboxytetrahydropterin synthase: queD (F1C79_10030).
6. 6-Carboxy-5,6,7,8-tetrahydropterin => 7-Carboxy-7-carbaguanine. 6-Carboxy-5,6,7,8-tetrahydropterin <=> 7-Carboxy-7-carbaguanine + Ammonia (R10002, EC 4.3.99.3). Catalysed by 7-carboxy-7-deazaguanine synthase: queE (F1C79_16110).
7. 7-Carboxy-7-carbaguanine => 7-Cyano-7-carbaguanine. 2 ATP + Ammonia + 7-Carboxy-7-carbaguanine <=> 2 AMP + 2 Diphosphate + 7-Cyano-7-carbaguanine (R09978, EC 6.3.4.20). Catalysed by 7-cyano-7-deazaguanine synthase: queC (F1C79_16105).
8. 7-Cyano-7-carbaguanine => 7-Aminomethyl-7-carbaguanine. 7-Aminomethyl-7-carbaguanine + 2 NADP+ <=> 7-Cyano-7-carbaguanine + 2 NADPH + 2 H+ (R07605, EC 1.7.1.13). Catalysed by 7-cyano-7-deazaguanine reductase: queF (F1C79_12850).

## Molybdenum cofactor biosynthesis, GTP => molybdenum cofactor (module M00880, complete in this genome)
1. GTP => (8S)-3',8-Cyclo-7,8-dihydroguanosine 5'-triphosphate. GTP + S-Adenosyl-L-methionine + Reduced acceptor <=> (8S)-3',8-Cyclo-7,8-dihydroguanosine 5'-triphosphate + 5'-Deoxyadenosine + L-Methionine + Acceptor (R09394, EC 4.1.99.22). Catalysed by GTP 3',8-cyclase: moaA (F1C79_02980), F1C79_13400, moaA (F1C79_17815).
2. (8S)-3',8-Cyclo-7,8-dihydroguanosine 5'-triphosphate => Precursor Z. (8S)-3',8-Cyclo-7,8-dihydroguanosine 5'-triphosphate + H2O <=> Precursor Z + Diphosphate (R11372, EC 4.6.1.17). Catalysed by cyclic pyranopterin monophosphate synthase: moaC (F1C79_17910).
3. Precursor Z => Molybdopterin. Precursor Z + 2 Thiocarboxy-[sulfur-carrier protein] <=> Molybdopterin + 2 Sulfur-carrier protein (R09395, EC 2.8.1.12). Catalysed by molybdopterin synthase catalytic subunit: moaE (F1C79_17900).
4. Molybdopterin => Adenylated molybdopterin. ATP + Molybdopterin <=> Diphosphate + Adenylated molybdopterin (R09726, EC 2.7.7.75). Catalysed by molybdopterin adenylyltransferase: moaB (F1C79_17890).
5. Adenylated molybdopterin => Molybdoenzyme molybdenum cofactor. Adenylated molybdopterin + Molybdate <=> Molybdoenzyme molybdenum cofactor + AMP + H2O (R09735, EC 2.10.1.1). Catalysed by molybdopterin molybdotransferase: F1C79_13750, F1C79_17885.

## Tetrahydrofolate biosynthesis, GTP => THF (module M00126, partly present)
1. GTP => Formamidopyrimidine nucleoside triphosphate. Reaction R00428 (folE, F1C79_25630), as in step 1 of module M00988.
2. Formamidopyrimidine nucleoside triphosphate => 2,5-Diaminopyrimidine nucleoside triphosphate. Reaction R05046 (folE, F1C79_25630), as in step 2 of module M00988.
3. 2,5-Diaminopyrimidine nucleoside triphosphate => 2,5-Diamino-6-(5'-triphosphoryl-3',4'-trihydroxy-2'-oxopentyl)-amino-4-oxopyrimidine. Reaction R05048 (folE, F1C79_25630), as in step 3 of module M00988.
4. 2,5-Diamino-6-(5'-triphosphoryl-3',4'-trihydroxy-2'-oxopentyl)-amino-4-oxopyrimidine => 7,8-Dihydroneopterin 3'-triphosphate. Reaction R04639 (folE, F1C79_25630), as in step 4 of module M00988.
5. 7,8-Dihydroneopterin 3'-triphosphate => Dihydroneopterin phosphate. Reaction R04638. No gene is listed for this step.
6. Dihydroneopterin phosphate => 7,8-Dihydroneopterin. Reaction R04621. No gene is listed for this step.
7. 7,8-Dihydroneopterin => 6-(Hydroxymethyl)-7,8-dihydropterin. 7,8-Dihydroneopterin <=> Glycolaldehyde + 6-(Hydroxymethyl)-7,8-dihydropterin (R03504, EC 4.1.2.25). Catalysed by 7,8-dihydroneopterin aldolase/epimerase/oxygenase: folB (F1C79_27505).
8. 6-(Hydroxymethyl)-7,8-dihydropterin => 6-Hydroxymethyl-7,8-dihydropterin diphosphate. ATP + 6-(Hydroxymethyl)-7,8-dihydropterin <=> AMP + 6-Hydroxymethyl-7,8-dihydropterin diphosphate (R03503, EC 2.7.6.3). Catalysed by 2-amino-4-hydroxy-6-hydroxymethyldihydropteridine diphosphokinase: folK (F1C79_19535).
9. From the product of step 7: 6-(Hydroxymethyl)-7,8-dihydropterin => Dihydropteroate. 6-(Hydroxymethyl)-7,8-dihydropterin + 4-Aminobenzoate <=> Dihydropteroate + H2O (R03066, EC 2.5.1.15). Catalysed by dihydropteroate synthase: folP (F1C79_19685).
10. From the product of step 8: 6-Hydroxymethyl-7,8-dihydropterin diphosphate => Dihydropteroate. 6-Hydroxymethyl-7,8-dihydropterin diphosphate + 4-Aminobenzoate <=> Diphosphate + Dihydropteroate (R03067, EC 2.5.1.15). Catalysed by dihydropteroate synthase: folP.
11. Dihydropteroate => Dihydrofolate. ATP + Dihydropteroate + L-Glutamate <=> ADP + Orthophosphate + Dihydrofolate (R02237, EC 6.3.2.12, 6.3.2.17). Catalysed by dihydrofolate synthase / folylpolyglutamate synthase: folC (F1C79_14085).
12. Dihydrofolate <=> Tetrahydrofolate. Tetrahydrofolate + NAD+ <=> Dihydrofolate + NADH + H+ (R00936, EC 1.5.1.3). Catalysed by dihydrofolate reductase: F1C79_22505; dihydromonapterin reductase / dihydrofolate reductase: folM (F1C79_18305). Alternatively: Tetrahydrofolate + NADP+ <=> Dihydrofolate + NADPH + H+ (R00939, EC 1.5.1.3). Catalysed by dihydrofolate reductase: F1C79_22505; dihydromonapterin reductase / dihydrofolate reductase: folM.

## Further reactions
- GTP => 2,5-Diamino-6-(5-phospho-D-ribosylamino)pyrimidin-4(3H)-one. GTP + 4 H2O <=> Formate + 2,5-Diamino-6-(5-phospho-D-ribosylamino)pyrimidin-4(3H)-one + 2 Orthophosphate (R00425, EC 3.5.4.25). Catalysed by GTP cyclohydrolase II: ribA (F1C79_28675); 3,4-dihydroxy 2-butanone 4-phosphate synthase / GTP cyclohydrolase II: F1C79_01005, ribB (F1C79_28640).
- 7,8-Dihydroneopterin 3'-triphosphate => 6-Pyruvoyltetrahydropterin. 7,8-Dihydroneopterin 3'-triphosphate <=> 6-Pyruvoyltetrahydropterin + Triphosphate (R04286, EC 4.2.3.12). Catalysed by 6-pyruvoyltetrahydropterin/6-carboxytetrahydropterin synthase: queD.
- 7,8-Dihydroneopterin 3'-triphosphate <=> 7,8-Dihydromonapterin 3'-triphosphate (R11082, EC 5.1.99.7). Catalysed by D-erythro-7,8-dihydroneopterin triphosphate epimerase: folX (F1C79_18315).
- 7,8-Dihydroneopterin => 7,8-Dihydroxanthopterin. 7,8-Dihydroneopterin + Oxygen <=> 7,8-Dihydroxanthopterin + Formate + Glycolaldehyde (R11037, EC 1.13.11.81). Catalysed by 7,8-dihydroneopterin aldolase/epimerase/oxygenase: folB.
- 7,8-Dihydroneopterin <=> 7,8-Dihydromonapterin (R11073, EC 5.1.99.8). Catalysed by 7,8-dihydroneopterin aldolase/epimerase/oxygenase: folB.
- 7,8-Dihydromonapterin => 5,6,7,8-Tetrahydromonapterin. 5,6,7,8-Tetrahydromonapterin + NADP+ <=> 7,8-Dihydromonapterin + NADPH + H+ (R11019, EC 1.5.1.50). Catalysed by dihydromonapterin reductase / dihydrofolate reductase: folM.
- Dihydrofolate <=> Folate. Dihydrofolate + NAD+ <=> Folate + NADH + H+ (R02235, EC 1.5.1.3). Catalysed by dihydrofolate reductase: F1C79_22505.
- Folate => Tetrahydrofolate. Tetrahydrofolate + 2 NAD+ <=> Folate + 2 NADH + 2 H+ (R00937, EC 1.5.1.3). Catalysed by dihydrofolate reductase: F1C79_22505.
- Tetrahydrofolate <=> THF-L-glutamate. ATP + Tetrahydrofolate + L-Glutamate <=> ADP + Orthophosphate + THF-L-glutamate (R00942, EC 6.3.2.17). Catalysed by dihydrofolate synthase / folylpolyglutamate synthase: folC.
- Folate => Tetrahydrofolate. Tetrahydrofolate + 2 NADP+ <=> Folate + 2 NADPH + 2 H+ (R00940, EC 1.5.1.3). Catalysed by dihydrofolate reductase: F1C79_22505.
- Dihydrofolate <=> Folate. Dihydrofolate + NADP+ <=> Folate + NADPH + H+ (R02236, EC 1.5.1.3). Catalysed by dihydrofolate reductase: F1C79_22505.
- Tetrahydrobiopterin => 4a-Hydroxytetrahydrobiopterin. L-Phenylalanine + Tetrahydrobiopterin + Oxygen <=> L-Tyrosine + 4a-Hydroxytetrahydrobiopterin (R07211, EC 1.14.16.1). Catalysed by phenylalanine-4-hydroxylase: F1C79_02455.
- 4a-Hydroxytetrahydrobiopterin => Dihydrobiopterin. 4a-Hydroxytetrahydrobiopterin <=> Dihydrobiopterin + H2O (R04734, EC 4.2.1.96). Catalysed by 4a-hydroxytetrahydrobiopterin dehydratase: F1C79_02450.
- 7,8-Dihydrobiopterin => Tetrahydrobiopterin. Tetrahydrobiopterin + NADP+ <=> 7,8-Dihydrobiopterin + NADPH + H+ (R11765, EC 1.5.1.3). Catalysed by dihydrofolate reductase: F1C79_22505.
- Molybdoenzyme molybdenum cofactor => Guanylyl molybdenum cofactor. Molybdoenzyme molybdenum cofactor + GTP <=> Guanylyl molybdenum cofactor + Diphosphate (R11581, EC 2.7.7.77). Catalysed by molybdenum cofactor guanylyltransferase: mobA (F1C79_13760).
- Molybdoenzyme molybdenum cofactor => Cytidylyl molybdenum cofactor. Molybdoenzyme molybdenum cofactor + CTP <=> Cytidylyl molybdenum cofactor + Diphosphate (R11582, EC 2.7.7.76). Catalysed by molybdenum cofactor cytidylyltransferase: F1C79_20030.
- Chorismate => 4-Amino-4-deoxychorismate. Chorismate + L-Glutamine <=> 4-Amino-4-deoxychorismate + L-Glutamate (R01716, EC 2.6.1.85). Catalysed by para-aminobenzoate synthetase component I: pabB (F1C79_03895).
- 4-Amino-4-deoxychorismate => 4-Aminobenzoate. 4-Amino-4-deoxychorismate <=> 4-Aminobenzoate + Pyruvate (R05553, EC 4.1.3.38). Catalysed by 4-amino-4-deoxychorismate lyase: pabC (F1C79_13445).
- THF-polyglutamate <=> THF-polyglutamate. ATP + THF-polyglutamate(n) + L-Glutamate <=> ADP + Orthophosphate + THF-polyglutamate(n+1) (R04241, EC 6.3.2.17). Catalysed by dihydrofolate synthase / folylpolyglutamate synthase: folC.

## Modules complete in this genome
- Molybdenum cofactor biosynthesis, GTP => molybdenum cofactor (M00880)
- PreQ1 biosynthesis, GTP => 7-Aminomethyl-7-deazaguanine (M00988)
